# Snx15
Organism: Mus musculus (translated from human by orthology)
Evidence: text mining, prediction, high-throughput screens or automatic expansion of pathway diagrams; not curated as such by hand
Identifier: Q91WE1
Protein name: Sorting nexin-15

Text-mined or predicted regulation:
Transcription factors without a cited paper, each regulates transcription of Snx15: Cebpa, Ctcf, E2f1, Egr1, Ets1, Fos, Foxa1, Foxp1, Hnf4a, Mitf, Stat1, Tfap2c, Znf263 [PAZAR, DoRothEA confidence D]